IMP biosynthesis via de novo pathway in Granulicatella adiacens ATCC 49175

Class: Purine metabolism. Proteins placed by automatic annotation (unreviewed entries).

Sub-pathway: 5-amino-1-(5-phospho-D-ribosyl)imidazole-4-carboxamide from 5-amino-1-(5-phospho-D-ribosyl)imidazole-4-carboxylate
Step 2 of 2: adenylosuccinate lyase (EC 4.3.2.2). Genes: purB (HMPREF0444_0437, C8NEU2)
  (2S)-2-[5-amino-1-(5-phospho-beta-D-ribosyl)imidazole-4-carboxamido]succinate = 5-amino-1-(5-phospho-beta-D-ribosyl)imidazole-4-carboxamide + fumarate [RHEA:23920]
  N(6)-(1,2-dicarboxyethyl)-AMP = fumarate + AMP [RHEA:16853]
